Sulfur metabolism in Oceanobacillus timonensis Marseille P3532
Subsystem of EMBL GEMs Oceanobacillus timonensis Marseille P3532, a genome-scale metabolic model of Oceanobacillus timonensis Marseille P3532. It holds 3 reactions and 2 genes.
The model file names no subsystems; reactions are grouped by the subsystem or pathway that their identifiers have in BiGG, VMH, KEGG or MetaCyc, so a group may be only a fragment of its pathway.

1. Adenosine 5'-phosphosulfate reductase;, EC 1.8.4.10
   Adenosine 5'-phosphosulfate + Reduced thioredoxin -> AMP + 2 H+ + Sulfite + Oxidized thioredoxin  (cytosol)
   Genes: WP_080875150.1

2. FMNH2 dependent monooxygenase
   Reduced FMN + O2 + Taurine -> Aminoacetaldehyde + FMN + H+ + H2O + Sulfite  (cytosol)

3. Aminoacetaldehyde oxidation
   Aminoacetaldehyde + H2O + NAD+ -> Glycine + 2 H+ + NADH  (cytosol)
   Genes: WP_080873234.1

Genes: WP_080873234.1, WP_080875150.1